Organism: Pelobium manganitolerans. Proteins placed by automatic annotation (unreviewed entries).

Member: tRNA (guanine(46)-N(7))-methyltransferase (EC 2.1.1.33). Genes: trmB (BCY91_15115, A0A419S9G2)
  guanosine(46) in tRNA + S-adenosyl-L-methionine = N(7)-methylguanosine(46) in tRNA + S-adenosyl-L-homocysteine [RHEA:42708]

Pathway: N(7)-methylguanine-tRNA biosynthesis (trna modification) in Pelobium manganitolerans.
